Glycolysis in Falsiroseomonas algicola

Class: Carbohydrate degradation. Proteins placed by automatic annotation (unreviewed entries).

Sub-pathway: D-glyceraldehyde 3-phosphate and glycerone phosphate from D-glucose
Step 2 of 4: glucose-6-phosphate isomerase (EC 5.3.1.9). Genes: pgi (G3576_14985, A0A6M1LLW4)
  alpha-D-glucose 6-phosphate = beta-D-fructose 6-phosphate [RHEA:11816]

Sub-pathway: D-glyceraldehyde 3-phosphate from glycerone phosphate
Step 1 of 1: triose-phosphate isomerase (EC 5.3.1.1). Genes: tpiA (G3576_17615, A0A6M1LNA3)
  D-glyceraldehyde 3-phosphate = dihydroxyacetone phosphate [RHEA:18585]

Sub-pathway: pyruvate from D-glyceraldehyde 3-phosphate
Step 2 of 5: phosphoglycerate kinase (EC 2.7.2.3). Genes: pgk (G3576_08965, A0A6M1LJ23)
  (2R)-3-phosphoglycerate + ATP = (2R)-3-phospho-glyceroyl phosphate + ADP [RHEA:14801]
Step 3 of 5: phosphoglycerate mutase (2,3-diphosphoglycerate-dependent) (EC 5.4.2.11); phosphoglycerate mutase (2,3-diphosphoglycerate-independent) (EC 5.4.2.12). Genes: gpmI (G3576_13005, A0A6M1LKU0)
  (2R)-2-phosphoglycerate = (2R)-3-phosphoglycerate [RHEA:15901]
Step 4 of 5: phosphopyruvate hydratase (EC 4.2.1.11). Genes: eno (G3576_17660, A0A6M1LNB1)
  (2R)-2-phosphoglycerate = phosphoenolpyruvate + H2O [RHEA:10164]
Step 5 of 5: pyruvate kinase (EC 2.7.1.40). Genes: pyk (G3576_05380, A0A6M1LGI5)
  pyruvate + ATP = phosphoenolpyruvate + ADP + H(+) [RHEA:18157]
